A KEGG organism pathway
Organism: Diachasma alloeum (Eukaryotes > Animals > Insects > Hymenoptera)
The steps and any description are KEGG's general ones. This genome's genes are matched to them by orthology.

Reactions
* Sulfate <=> Adenylyl sulfate. ATP + Sulfate <=> Diphosphate + Adenylyl sulfate (R00529, EC 2.7.7.4). Catalysed by 3'-phosphoadenosine 5'-phosphosulfate synthase: Papss (107048156).
* Adenylyl sulfate => 3'-Phosphoadenylyl sulfate. ATP + Adenylyl sulfate <=> ADP + 3'-Phosphoadenylyl sulfate (R00509, EC 2.7.1.25). Catalysed by 3'-phosphoadenosine 5'-phosphosulfate synthase: Papss.
* 3'-Phosphoadenylyl sulfate => Adenylyl sulfate. 3'-Phosphoadenylyl sulfate + H2O <=> Adenylyl sulfate + Orthophosphate (R00508, EC 3.1.3.7). Catalysed by 3'(2'), 5'-bisphosphate nucleotidase: 107043636; Golgi-resident PAP phosphatase: 107036399.
* Sulfite => Sulfate. Sulfite + Oxygen + H2O <=> Sulfate + Hydrogen peroxide (R00533, EC 1.8.3.1). Catalysed by sulfite oxidase: shop (107048754).
* Hydrogen sulfide => S-Sulfanylglutathione. Hydrogen sulfide + Glutathione + Quinone <=> S-Sulfanylglutathione + Hydroquinone (R11929, EC 1.8.5.8). Catalysed by eukaryotic sulfide quinone oxidoreductase: Sqor (107040890).
* S-Sulfanylglutathione => Sulfite. S-Sulfanylglutathione + Oxygen + H2O <=> Glutathione + Sulfite (R08678, EC 1.13.11.18). Catalysed by sulfur dioxygenase: sprt (107036662), 107048692.
* Methanethiol => Hydrogen sulfide. Methanethiol + Oxygen + H2O <=> Hydrogen sulfide + Formaldehyde + Hydrogen peroxide (R01851, EC 1.8.3.4). Catalysed by methanethiol oxidase: 107037715.

Name of this pathway: Sulfur metabolism - Diachasma alloeum
KEGG pathway dam00920
Class: Metabolism > Energy metabolism
